Pathway: DNA replication - Mannheimia bovis
KEGG pathway mbos03030
Organism: Mannheimia bovis (Prokaryotes > Bacteria > other Gammaproteobacteria > Mannheimia)
Genes are placed on KEGG's reference pathway by orthology. The organism may not use every step.
Class: Genetic Information Processing > Replication and repair

A complex network of interacting proteins and enzymes is required for DNA replication. Generally, DNA replication follows a multistep enzymatic pathway. At the DNA replication fork, a DNA helicase (DnaB or MCM complex) precedes the DNA synthetic machinery and unwinds the duplex parental DNA in cooperation with the SSB or RPA. On the leading strand, replication occurs continuously in a 5 to 3 direction, whereas on the lagging strand, DNA replication occurs discontinuously by synthesis and joining of short Okazaki fragments. In prokaryotes, the leading strand replication apparatus consists of a DNA polymerase (pol III core), a sliding clamp (beta), and a clamp loader (gamma delta complex). The DNA primase (DnaG) is needed to form RNA primers. Normally, during replication of the lagging-strand DNA template, an RNA primer is removed either by an RNase H or by the 5 to 3 exonuclease activity of DNA pol I, and the DNA ligase joins the Okazaki fragments. In eukaryotes, three DNA polymerases (alpha, delta, and epsilon) have been identified. DNA primase forms a permanent complex with DNA polymerase alpha. PCNA and RFC function as a clamp and a clamp loader. FEN 1 and RNase H1 remove the RNA from the Okazaki fragments and DNA ligase I joins the DNA.

## Genes
dnaQ (ICJ55_05010): DNA polymerase III subunit epsilon [K02342; EC 2.7.7.7]
dnaE (ICJ55_05570): DNA polymerase III subunit alpha [K02337; EC 2.7.7.7]
dnaX (ICJ55_06030): DNA polymerase III subunit gamma/tau [K02343; EC 2.7.7.7]
ICJ55_03590: DNA polymerase III subunit delta' [K02341; EC 2.7.7.7]
holA (ICJ55_08850): DNA polymerase III subunit delta [K02340; EC 2.7.7.7]
ICJ55_00625: DNA polymerase III subunit psi [K02344; EC 2.7.7.7]
ICJ55_00495: DNA polymerase III subunit chi [K02339; EC 2.7.7.7]
dnaN (ICJ55_00010): DNA polymerase III subunit beta [K02338; EC 2.7.7.7]
ICJ55_07185: DNA helicase [K02314; EC 5.6.2.3]
ICJ55_07485: replicative DNA helicase [K02314; EC 5.6.2.3]
dnaG (ICJ55_01145): DNA primase [K02316; EC 2.7.7.101]
ssb (ICJ55_05695): single-stranded DNA-binding protein [K03111]
ICJ55_08675: single-stranded DNA-binding protein [K03111]
rnhA (ICJ55_06350): ribonuclease HI [K03469; EC 3.1.26.4]
rnhB (ICJ55_00130): ribonuclease HII [K03470; EC 3.1.26.4]
polA (ICJ55_08595): DNA polymerase I [K02335; EC 2.7.7.7]
ligA (ICJ55_10530): NAD-dependent DNA ligase LigA [K01972; EC 6.5.1.2]
